One subsystem of Path2Models BMID000000141885, a genome-scale metabolic model of Marinomonas sp. (strain MWYL1): 20 reactions and 30 genes.
The model assigns no subsystems; reactions are grouped by the KEGG pathway of their KEGG reaction, so a group may be only a fragment of its pathway. Arrows are two-way because the pipeline did not curate directions.

- H(+) + 6-O-phosphono-D-glucono-1,5-lactone + NADPH <-> NADP(+) + beta-D-glucose 6-phosphate(2-) in the intracellular. D-glucose-6-phosphate:NADP+ 1-oxidoreductase (EC 1.1.1.49), encoded by Mmwyl1_1038 or MetaCyc_GHKD_1042_MONOMER.
- CO(2) + D-ribulose 5-phosphate(2-) + NADPH <-> 6-phosphonatooxy-D-gluconate + NADP(+) in the intracellular. 6-phospho-D-gluconate:NADP+ 2-oxidoreductase (decarboxylating) (EC 1.1.1.-, 1.1.1.44), encoded by Mmwyl1_3505 or MetaCyc_GHKD_3574_MONOMER.
- CO(2) + 2-oxoglutarate + NADPH <-> NADP(+) + isocitrate(3-) in the intracellular. Isocitrate:NADP+ oxidoreductase (decarboxylating) (EC 1.1.1.42), encoded by Mmwyl1_3267.
- H(+) + glutathione disulfide(2-) + NADPH <-> NADP(+) + 2 glutathione in the intracellular. glutathione:NADP+ oxidoreductase (EC 1.6.4.2, 1.8.1.7), encoded by Mmwyl1_2363 or MetaCyc_GHKD_2405_MONOMER.
- hydrogen peroxide + 2 glutathione <-> glutathione disulfide(2-) + 2 H2O in the intracellular. glutathione:hydrogen-peroxide oxidoreductase (EC 1.11.1.9), encoded by Mmwyl1_2461 or MetaCyc_GHKD_2505_MONOMER.
- lipid + glutathione disulfide(2-) + 2 H2O <-> alkyl hydroperoxide + 2 glutathione in the intracellular. glutathione:lipid-hydroperoxide oxidoreductase (EC 1.11.1.12), encoded by MetaCyc_GHKD_2505_MONOMER.
- H(+) + glutathione + ADP + phosphate <-> glycine + ATP + L-gamma-glutamyl-L-cysteinate(1-) in the intracellular. gamma-L-glutamyl-L-cysteine:glycine ligase (ADP-forming) (EC 6.3.2.3), encoded by Mmwyl1_4323 or MetaCyc_GHKD_4434_MONOMER.
- H(+) + L-gamma-glutamyl-L-cysteinate(1-) + ADP + phosphate <-> ATP + L-cysteine zwitterion + L-glutamate in the intracellular. L-glutamate:L-cysteine gamma-ligase (ADP-forming) (EC 6.3.2.2), encoded by Mmwyl1_0750 or MetaCyc_GHKD_752_MONOMER.
- H2O + L-cysteinylglycine <-> glycine + L-cysteine zwitterion in the intracellular. L-cysteinylglycine dipeptidase (EC 3.4.11.1, 3.4.11.2, 3.4.11.23, 3.4.13.-, 3.4.13.18, 3.4.13.3), encoded by Mmwyl1_2167 or Mmwyl1_4007 or Mmwyl1_2361 or MetaCyc_GHKD_2190_MONOMER.
- H2O + R-S-Cysteinylglycine <-> S-alkyl-L-cysteine + glycine in the intracellular. R04951 (EC 3.4.11.1, 3.4.11.2, 3.4.11.23, 3.4.13.-), encoded by Mmwyl1_2167 or Mmwyl1_4007 or Mmwyl1_2361.
- H2O + R-S-Glutathione <-> H(+) + R-S-Cysteinylglycine + L-glutamate in the intracellular. (5-Glutamyl)-peptide:amino-acid 5-glutamyltransferase (EC 2.3.2.2), encoded by Mmwyl1_0452 or Mmwyl1_0916.
- H2O + glutathione <-> L-cysteinylglycine + L-glutamate in the intracellular. glutathione gamma-glutamylaminopeptidase (EC 2.3.2.2, 3.4.11.4, 3.4.19.13), encoded by Mmwyl1_0452 or Mmwyl1_0916.
- H(+) + an L-amino acid + glutathione <-> 5-L-glutamyl amino acid + L-cysteinylglycine in the intracellular. glutathione:L-amino-acid 5-glutamyltransferase (EC 2.3.2.2), encoded by Mmwyl1_0452 or Mmwyl1_0916 or MetaCyc_GHKD_452_MONOMER or MetaCyc_GHKD_918_MONOMER.
- H(+) + an L-amino acid + 5-oxo-L-prolinate <-> 5-L-glutamyl amino acid in the intracellular. (5-L-Glutamyl)-L-amino-acid 5-glutamyltransferase (cyclizing) (EC 2.3.2.4), no gene assigned.
- 2 H2O + ATP + 5-oxo-L-prolinate <-> H(+) + ADP + L-glutamate + phosphate in the intracellular. 5-oxo-L-proline amidohydrolase (ATP-hydrolysing) (EC 3.5.2.9), no gene assigned.
- hexyl group + R-S-Glutathione <-> glutathione + RX in the intracellular. RX:glutathione R-transferase (EC 2.5.1.18), encoded by Mmwyl1_0065 or Mmwyl1_0374 or Mmwyl1_0412 or Mmwyl1_3813.
- H(+) + glutathionylspermidinium(2+) + ADP + phosphate <-> spermidine(3+) + ATP + glutathione in the intracellular. gamma-L-glutamyl-L-cysteinyl-glycine:spermidine ligase (ADP-forming) (EC 6.3.1.8, 6.3.1.9), encoded by Mmwyl1_0216.
- spermidine(3+) + glutathione <-> glutathionylspermidinium(2+) + H2O in the intracellular. gamma-L-glutamyl-L-cysteinyl-glycine:spermidine amidase (EC 3.5.1.-, 3.5.1.78), encoded by Mmwyl1_0216 or MetaCyc_GHKD_216_MONOMER.
- H(+) + 5'-S-methyl-5'-thioadenosine + spermine(4+) <-> spermidine(3+) + S-adenosylmethioninaminium in the intracellular. S-adenosylmethioninamine:spermidine 3-aminopropyltransferase (EC 2.5.1.16, 2.5.1.22), encoded by MetaCyc_GHKD_2183_MONOMER.
- H(+) + L-ornithinium(1+) <-> putrescine + CO(2) in the intracellular. L-ornithine carboxy-lyase (putrescine-forming) (EC 4.1.1.17), encoded by Mmwyl1_2175 or MetaCyc_GHKD_2198_MONOMER.

Subsystem: Glutathione metabolism